MapMan bin: External stimuli response > pathogen > pattern-triggered immunity (PTI) network > bacterial elicitor response > FLS2-BAK1 flagellin receptor complex > co-receptor kinase component (BAK1)
Species: Ceratophyllum demersum
Database: MapMan bin assignment (PLAZA 5.0)
Identifier: 26.9.1.1.1.2
Parent bin: External stimuli response > pathogen > pattern-triggered immunity (PTI) network > bacterial elicitor response > FLS2-BAK1 flagellin receptor complex

Genes assigned to this bin (3):
- CDE02G0290
- CDE05G2201
- CDE08G0170
